One subsystem of AGORA2 Bacillus firmus DS1, a genome-scale metabolic model of Bacillus firmus DS1, version 2.01: 13 reactions and 14 genes.

- L-Arogenate + proton -> Carbon dioxide + Water + L-phenylalanine in the cytosol. L-Arogenate hydro-lyase (EC 4.2.1.51), encoded by g.209412.CDS.756.
- 2-Oxoglutarate + L-phenylalanine <-> L-glutamate + keto-phenylpyruvate in the cytosol. Phenylalanine Transaminase (EC 2.6.1.1, 2.6.1.42, 2.6.1.5, 2.6.1.57, 2.6.1.58, 2.6.1.9), encoded by (g.209412.CDS.2828 or g.209412.CDS.4062) and (g.209412.CDS.2828 or g.209412.CDS.4062).
- O2 + keto-phenylpyruvate -> 2-Hydroxyphenylacetate + Carbon dioxide in the cytosol. Phenylpyruvate:Oxygen Oxidoreductase (Hydroxylating, Decarboxylating) (EC 1.13.11.27), encoded by g.209412.CDS.4854 or g.209412.CDS.4854.
- D-Erythrose 4-phosphate + Water + Phosphoenolpyruvate -> 2-Dehydro-3-deoxy-D-arabino-heptonate 7-phosphate + hydrogenphosphate in the cytosol. 3-deoxy-D-arabino-heptulosonate 7-phosphate synthetase (EC 4.1.2.15), encoded by unknown gene and g.209412.CDS.3368 and unknown gene.
- 2-Dehydro-3-deoxy-D-arabino-heptonate 7-phosphate -> 3-Dehydroquinate + hydrogenphosphate in the cytosol. 3-dehydroquinate synthase (EC 4.2.3.4), encoded by g.209412.CDS.2498.
- 3-Dehydroquinate -> 3-Dehydroshikimate + Water in the cytosol. 3-dehydroquinate dehydratase, irreversible (EC 4.2.1.10), encoded by g.209412.CDS.1953.
- 3-Dehydroshikimate + proton + Nicotinamide adenine dinucleotide phosphate - reduced <-> Nicotinamide adenine dinucleotide phosphate + Shikimate in the cytosol. shikimate dehydrogenase (EC 1.1.1.25), encoded by g.209412.CDS.3397.
- ATP + Shikimate -> ADP + proton + Shikimate 5-phosphate in the cytosol. shikimate kinase (EC 2.7.1.71), encoded by g.209412.CDS.2345.
- Phosphoenolpyruvate + Shikimate 5-phosphate <-> 5-O-(1-Carboxyvinyl)-3-phosphoshikimate + hydrogenphosphate in the cytosol. 3-phosphoshikimate 1-carboxyvinyltransferase (EC 2.5.1.19), encoded by g.209412.CDS.2096.
- 5-O-(1-Carboxyvinyl)-3-phosphoshikimate -> chorismate + hydrogenphosphate in the cytosol. chorismate synthase (EC 4.2.3.5), encoded by g.209412.CDS.2426.
- chorismate -> Prephenate in the cytosol. chorismate mutase (EC 5.4.99.5), encoded by g.209412.CDS.2644 or g.209412.CDS.3113.
- L-Arogenate + Oxaloacetate <-> L-aspartate + Prephenate in the cytosol. L-arogenate:2-oxoglutarate aminotransferase (EC 2.6.1.57), encoded by g.209412.CDS.2828 or g.209412.CDS.4062.
- proton + Prephenate -> Carbon dioxide + Water + keto-phenylpyruvate in the cytosol. prephenate dehydratase (EC 4.2.1.51), encoded by g.209412.CDS.3894 or g.209412.CDS.756.

Subsystem: Phenylalanine metabolism